A KEGG organism pathway
Organism: Halichoeres trimaculatus (threespot wrasse) (Eukaryotes > Animals > Fishes > other Teleostei)
Derived from the reference map by orthology, which does not show that the pathway is active here.
Only part of this genome's gene assignments is listed here.

Reaction sequence 1:
1) Acyl-CoA + Acetyl-CoA => 3-Oxoacyl-CoA. Acyl-CoA + Acetyl-CoA <=> CoA + 3-Oxoacyl-CoA (R00391, EC 2.3.1.16). Catalysed by acetyl-CoA acyltransferase 2: acaa2 (141790481); acetyl-CoA acyltransferase: hadhb (141801844).
2) 3-Oxoacyl-CoA <=> (3S)-3-Hydroxyacyl-CoA. (3S)-3-Hydroxyacyl-CoA + NAD+ <=> 3-Oxoacyl-CoA + NADH + H+ (R01778, EC 1.1.1.211, 1.1.1.35). Catalysed by 3-hydroxyacyl-CoA dehydrogenase: hadh (141808242); enoyl-CoA hydratase / long-chain 3-hydroxyacyl-CoA dehydrogenase: hadhaa (141801929), hadhab (141806343).
3) (3S)-3-Hydroxyacyl-CoA <=> trans-2,3-Dehydroacyl-CoA. (3S)-3-Hydroxyacyl-CoA <=> trans-2,3-Dehydroacyl-CoA + H2O (R02685, EC 4.2.1.17). Catalysed by enoyl-CoA hydratase: echs1 (141795073); enoyl-CoA hydratase / long-chain 3-hydroxyacyl-CoA dehydrogenase: hadhaa, hadhab.
4) trans-2,3-Dehydroacyl-CoA => Acyl-CoA. Acyl-CoA + NADP+ <=> trans-2,3-Dehydroacyl-CoA + NADPH + H+ (R07162, EC 1.3.1.38). Catalysed by mitochondrial enoyl-[acyl-carrier protein] reductase / trans-2-enoyl-CoA reductase: mecr (141800275).
5) From the substrate of step 1: Butanoyl-CoA + Acetyl-CoA => 3-Oxohexanoyl-CoA. Acetyl-CoA + Butanoyl-CoA <=> CoA + 3-Oxohexanoyl-CoA (R01177, EC 2.3.1.16). Catalysed by acetyl-CoA acyltransferase 2: acaa2; acetyl-CoA acyltransferase: hadhb.
6) 3-Oxohexanoyl-CoA <=> (S)-Hydroxyhexanoyl-CoA. (S)-Hydroxyhexanoyl-CoA + NAD+ <=> 3-Oxohexanoyl-CoA + NADH + H+ (R04748, EC 1.1.1.211, 1.1.1.35). Catalysed by 3-hydroxyacyl-CoA dehydrogenase: hadh; enoyl-CoA hydratase / long-chain 3-hydroxyacyl-CoA dehydrogenase: hadhaa, hadhab.
7) (S)-Hydroxyhexanoyl-CoA <=> trans-Hex-2-enoyl-CoA. (S)-Hydroxyhexanoyl-CoA <=> trans-Hex-2-enoyl-CoA + H2O (R04749, EC 4.2.1.17). Catalysed by enoyl-CoA hydratase: echs1; enoyl-CoA hydratase / long-chain 3-hydroxyacyl-CoA dehydrogenase: hadhaa, hadhab.
8) trans-Hex-2-enoyl-CoA => Hexanoyl-CoA. trans-Hex-2-enoyl-CoA + NADPH + H+ <=> Hexanoyl-CoA + NADP+ (R06985, EC 1.3.1.38). Catalysed by mitochondrial enoyl-[acyl-carrier protein] reductase / trans-2-enoyl-CoA reductase: mecr.
9) Hexanoyl-CoA + Acetyl-CoA => 3-Oxooctanoyl-CoA. Hexanoyl-CoA + Acetyl-CoA <=> CoA + 3-Oxooctanoyl-CoA (R04747, EC 2.3.1.16). Catalysed by acetyl-CoA acyltransferase 2: acaa2; acetyl-CoA acyltransferase: hadhb.
10) 3-Oxooctanoyl-CoA <=> (S)-3-Hydroxyoctanoyl-CoA. (S)-3-Hydroxyoctanoyl-CoA + NAD+ <=> 3-Oxooctanoyl-CoA + NADH + H+ (R04745, EC 1.1.1.211, 1.1.1.35). Catalysed by 3-hydroxyacyl-CoA dehydrogenase: hadh; enoyl-CoA hydratase / long-chain 3-hydroxyacyl-CoA dehydrogenase: hadhaa, hadhab.
11) (S)-3-Hydroxyoctanoyl-CoA <=> trans-Oct-2-enoyl-CoA. (S)-3-Hydroxyoctanoyl-CoA <=> trans-Oct-2-enoyl-CoA + H2O (R04746, EC 4.2.1.17). Catalysed by enoyl-CoA hydratase: echs1; enoyl-CoA hydratase / long-chain 3-hydroxyacyl-CoA dehydrogenase: hadhaa, hadhab.
12) trans-Oct-2-enoyl-CoA => Octanoyl-CoA. Octanoyl-CoA + NADP+ <=> trans-Oct-2-enoyl-CoA + NADPH + H+ (R03776, EC 1.3.1.38). Catalysed by mitochondrial enoyl-[acyl-carrier protein] reductase / trans-2-enoyl-CoA reductase: mecr.
13) Octanoyl-CoA + Acetyl-CoA => 3-Oxodecanoyl-CoA. Octanoyl-CoA + Acetyl-CoA <=> CoA + 3-Oxodecanoyl-CoA (R03778, EC 2.3.1.16). Catalysed by acetyl-CoA acyltransferase 2: acaa2; acetyl-CoA acyltransferase: hadhb.
14) 3-Oxodecanoyl-CoA <=> (S)-Hydroxydecanoyl-CoA. (S)-Hydroxydecanoyl-CoA + NAD+ <=> 3-Oxodecanoyl-CoA + NADH + H+ (R04743, EC 1.1.1.211, 1.1.1.35). Catalysed by 3-hydroxyacyl-CoA dehydrogenase: hadh; enoyl-CoA hydratase / long-chain 3-hydroxyacyl-CoA dehydrogenase: hadhaa, hadhab.
15) (S)-Hydroxydecanoyl-CoA <=> trans-Dec-2-enoyl-CoA. (S)-Hydroxydecanoyl-CoA <=> trans-Dec-2-enoyl-CoA + H2O (R04744, EC 4.2.1.17). Catalysed by enoyl-CoA hydratase: echs1; enoyl-CoA hydratase / long-chain 3-hydroxyacyl-CoA dehydrogenase: hadhaa, hadhab.
16) trans-Dec-2-enoyl-CoA => Decanoyl-CoA. Decanoyl-CoA + NADP+ <=> trans-Dec-2-enoyl-CoA + NADPH + H+ (R04753, EC 1.3.1.38). Catalysed by mitochondrial enoyl-[acyl-carrier protein] reductase / trans-2-enoyl-CoA reductase: mecr.
17) Decanoyl-CoA + Acetyl-CoA => 3-Oxododecanoyl-CoA. Decanoyl-CoA + Acetyl-CoA <=> CoA + 3-Oxododecanoyl-CoA (R04742, EC 2.3.1.16). Catalysed by acetyl-CoA acyltransferase 2: acaa2; acetyl-CoA acyltransferase: hadhb.
18) 3-Oxododecanoyl-CoA <=> (S)-3-Hydroxydodecanoyl-CoA. (S)-3-Hydroxydodecanoyl-CoA + NAD+ <=> 3-Oxododecanoyl-CoA + NADH + H+ (R04741, EC 1.1.1.211, 1.1.1.35). Catalysed by 3-hydroxyacyl-CoA dehydrogenase: hadh; enoyl-CoA hydratase / long-chain 3-hydroxyacyl-CoA dehydrogenase: hadhaa, hadhab.
19) (S)-3-Hydroxydodecanoyl-CoA <=> 2-trans-Dodecenoyl-CoA. (S)-3-Hydroxydodecanoyl-CoA <=> 2-trans-Dodecenoyl-CoA + H2O (R04170, EC 4.2.1.17). Catalysed by enoyl-CoA hydratase: echs1; enoyl-CoA hydratase / long-chain 3-hydroxyacyl-CoA dehydrogenase: hadhaa, hadhab.
20) 2-trans-Dodecenoyl-CoA => Lauroyl-CoA. Lauroyl-CoA + NADP+ <=> 2-trans-Dodecenoyl-CoA + NADPH + H+ (R03856, EC 1.3.1.38). Catalysed by mitochondrial enoyl-[acyl-carrier protein] reductase / trans-2-enoyl-CoA reductase: mecr.
21) Lauroyl-CoA + Acetyl-CoA => 3-Oxotetradecanoyl-CoA. Lauroyl-CoA + Acetyl-CoA <=> CoA + 3-Oxotetradecanoyl-CoA (R03858, EC 2.3.1.16). Catalysed by acetyl-CoA acyltransferase 2: acaa2; acetyl-CoA acyltransferase: hadhb.
22) 3-Oxotetradecanoyl-CoA <=> (S)-3-Hydroxytetradecanoyl-CoA. (S)-3-Hydroxytetradecanoyl-CoA + NAD+ <=> 3-Oxotetradecanoyl-CoA + NADH (R04739, EC 1.1.1.211, 1.1.1.35). Catalysed by 3-hydroxyacyl-CoA dehydrogenase: hadh; enoyl-CoA hydratase / long-chain 3-hydroxyacyl-CoA dehydrogenase: hadhaa, hadhab.
23) (S)-3-Hydroxytetradecanoyl-CoA <=> trans-Tetradec-2-enoyl-CoA. (S)-3-Hydroxytetradecanoyl-CoA <=> trans-Tetradec-2-enoyl-CoA + H2O (R04740, EC 4.2.1.17). Catalysed by enoyl-CoA hydratase: echs1; enoyl-CoA hydratase / long-chain 3-hydroxyacyl-CoA dehydrogenase: hadhaa, hadhab.
24) trans-Tetradec-2-enoyl-CoA => Tetradecanoyl-CoA. Tetradecanoyl-CoA + NADP+ <=> trans-Tetradec-2-enoyl-CoA + NADPH + H+ (R03989, EC 1.3.1.38). Catalysed by mitochondrial enoyl-[acyl-carrier protein] reductase / trans-2-enoyl-CoA reductase: mecr.
25) Tetradecanoyl-CoA + Acetyl-CoA => 3-Oxopalmitoyl-CoA. Tetradecanoyl-CoA + Acetyl-CoA <=> CoA + 3-Oxopalmitoyl-CoA (R03991, EC 2.3.1.16). Catalysed by acetyl-CoA acyltransferase 2: acaa2; acetyl-CoA acyltransferase: hadhb.
26) 3-Oxopalmitoyl-CoA <=> (S)-3-Hydroxyhexadecanoyl-CoA. (S)-3-Hydroxyhexadecanoyl-CoA + NAD+ <=> 3-Oxopalmitoyl-CoA + NADH + H+ (R04737, EC 1.1.1.211, 1.1.1.35). Catalysed by 3-hydroxyacyl-CoA dehydrogenase: hadh; enoyl-CoA hydratase / long-chain 3-hydroxyacyl-CoA dehydrogenase: hadhaa, hadhab.
27) (S)-3-Hydroxyhexadecanoyl-CoA <=> trans-Hexadec-2-enoyl-CoA. (S)-3-Hydroxyhexadecanoyl-CoA <=> trans-Hexadec-2-enoyl-CoA + H2O (R04738, EC 4.2.1.17). Catalysed by enoyl-CoA hydratase: echs1; enoyl-CoA hydratase / long-chain 3-hydroxyacyl-CoA dehydrogenase: hadhaa, hadhab.
28) trans-Hexadec-2-enoyl-CoA => Palmitoyl-CoA. Palmitoyl-CoA + NADP+ <=> trans-Hexadec-2-enoyl-CoA + NADPH + H+ (R01278, EC 1.3.1.38). Catalysed by mitochondrial enoyl-[acyl-carrier protein] reductase / trans-2-enoyl-CoA reductase: mecr.

Further reactions:
Palmitoyl-CoA => Hexadecanoic acid. Palmitoyl-CoA + H2O <=> CoA + Hexadecanoic acid (R01274, EC 3.1.2.2, 3.1.2.22). Catalysed by acyl-coenzyme A thioesterase 1/2/4: 141804555; palmitoyl-protein thioesterase: 141800645, ppt1 (141803037), ppt2b (141803534); acyl-coenzyme A thioesterase 7: acot7 (141799375).
Malonyl-CoA + Very-long-chain acyl-CoA => Very-long-chain 3-oxoacyl-CoA. Very-long-chain acyl-CoA + Malonyl-CoA <=> Very-long-chain 3-oxoacyl-CoA + CO2 + CoA (R10825, EC 2.3.1.199). Catalysed by elongation of very long chain fatty acids protein 5: elovl5 (141794874); elongation of very long chain fatty acids protein 4: elovl8b (141788990), elovl4a (141800958), 141802095, elovl8a (141804255); elongation of very long chain fatty acids protein 7: elovl7a (141791049).
Very-long-chain 3-oxoacyl-CoA => Very-long-chain (3R)-3-hydroxyacyl-CoA. Very-long-chain (3R)-3-hydroxyacyl-CoA + NADP+ <=> Very-long-chain 3-oxoacyl-CoA + NADPH + H+ (R10826, EC 1.1.1.330). Catalysed by 17beta-estradiol 17-dehydrogenase / very-long-chain 3-oxoacyl-CoA reductase: hsd17b12b (141788377), hsd20b2 (141791777), hsd17b12a (141797172).
Very-long-chain (3R)-3-hydroxyacyl-CoA => Very-long-chain trans-2,3-dehydroacyl-CoA. Very-long-chain (3R)-3-hydroxyacyl-CoA <=> Very-long-chain trans-2,3-dehydroacyl-CoA + H2O (R10827, EC 4.2.1.134). Catalysed by very-long-chain (3R)-3-hydroxyacyl-CoA dehydratase: 141787350, hacd3 (141796435), hacd1 (141807208), hacd2 (141808895), hacd4 (141811311).
Very-long-chain trans-2,3-dehydroacyl-CoA => Long-chain acyl-CoA. Very-long-chain acyl-CoA + NADP+ <=> Very-long-chain trans-2,3-dehydroacyl-CoA + NADPH + H+ (R10828, EC 1.3.1.93). Catalysed by very-long-chain enoyl-CoA reductase: tecrb (141804123), tecrl2a (141807467), tecra (141809495).
Long-chain acyl-CoA => Long-chain fatty acid. Long-chain acyl-CoA + H2O <=> Long-chain fatty acid + CoA (R09450, EC 3.1.2.2). Catalysed by acyl-coenzyme A thioesterase 1/2/4: 141804555; acyl-coenzyme A thioesterase THEM4: them4 (141800954); acyl-coenzyme A thioesterase 7: acot7; acyl-coenzyme A thioesterase MBLAC2: mblac2 (141790501).

This pathway is Fatty acid elongation - Halichoeres trimaculatus (threespot wrasse).
KEGG pathway htc00062
Class: Metabolism > Lipid metabolism

Modules complete in this genome:
Fatty acid elongation in endoplasmic reticulum (M00415)
Fatty acid elongation in mitochondria (M00085)
